Organism: Pseudoclavibacter chungangensis. Proteins placed by automatic annotation (unreviewed entries).

Sub-pathway: glycine from L-serine
Step 1 of 1: glycine hydroxymethyltransferase (EC 2.1.2.1). Genes: glyA (F8O01_02690, A0A7J5C022), glyA (F8O01_03220, A0A7J5C0Q7)
  (6R)-5,10-methylene-5,6,7,8-tetrahydrofolate + glycine + H2O = (6S)-5,6,7,8-tetrahydrofolate + L-serine [RHEA:15481]

Pathway: glycine biosynthesis (amino-acid biosynthesis) in Pseudoclavibacter chungangensis.
